Organism: Solilutibacter oculi. Proteins placed by automatic annotation (unreviewed entries).

Sub-pathway: IMP from 5-formamido-1-(5-phospho-D-ribosyl)imidazole-4-carboxamide
Step 1 of 1: IMP cyclohydrolase (EC 3.5.4.10); phosphoribosylaminoimidazolecarboxamide formyltransferase (EC 2.1.2.3). Genes: purH (DCD74_12165, A0A344J8F8)
  IMP + H2O = 5-formamido-1-(5-phospho-D-ribosyl)imidazole-4-carboxamide [RHEA:18445]
  (6R)-10-formyltetrahydrofolate + 5-amino-1-(5-phospho-beta-D-ribosyl)imidazole-4-carboxamide = 5-formamido-1-(5-phospho-D-ribosyl)imidazole-4-carboxamide + (6S)-5,6,7,8-tetrahydrofolate [RHEA:22192]

Sub-pathway: N(1)-(5-phospho-D-ribosyl)glycinamide from 5-phospho-alpha-D-ribose 1-diphosphate
Step 1 of 2: amidophosphoribosyltransferase (EC 2.4.2.14). Genes: purF (DCD74_01815, A0A344J3I4)
  5-phospho-beta-D-ribosylamine + L-glutamate + diphosphate = 5-phospho-alpha-D-ribose 1-diphosphate + L-glutamine + H2O [RHEA:14905]
Step 2 of 2: phosphoribosylamine--glycine ligase (EC 6.3.4.13). Genes: purD (DCD74_12160, A0A344J8F7)
  5-phospho-beta-D-ribosylamine + glycine + ATP = N(1)-(5-phospho-beta-D-ribosyl)glycinamide + ADP + phosphate + H(+) [RHEA:17453]

Sub-pathway: N(2)-formyl-N(1)-(5-phospho-D-ribosyl)glycinamide from N(1)-(5-phospho-D-ribosyl)glycinamide (10-formyl THF route)
Step 1 of 1: phosphoribosylglycinamide formyltransferase 1 (EC 2.1.2.2). Genes: purN (DCD74_07700, A0A344J6C0)
  N(1)-(5-phospho-beta-D-ribosyl)glycinamide + (6R)-10-formyltetrahydrofolate = N(2)-formyl-N(1)-(5-phospho-beta-D-ribosyl)glycinamide + (6S)-5,6,7,8-tetrahydrofolate + H(+) [RHEA:15053]

Sub-pathway: N(2)-formyl-N(1)-(5-phospho-D-ribosyl)glycinamide from N(1)-(5-phospho-D-ribosyl)glycinamide (formate route)
Step 1 of 1: phosphoribosylglycinamide formyltransferase 2 (EC 6.3.1.21). Genes: purT (DCD74_05615, A0A344J5D2)
  N(1)-(5-phospho-beta-D-ribosyl)glycinamide + formate + ATP = N(2)-formyl-N(1)-(5-phospho-beta-D-ribosyl)glycinamide + ADP + phosphate + H(+) [RHEA:24829]

Sub-pathway: 5-amino-1-(5-phospho-D-ribosyl)imidazole from N(2)-formyl-N(1)-(5-phospho-D-ribosyl)glycinamide
Step 1 of 2: phosphoribosylformylglycinamidine synthase (EC 6.3.5.3). Genes: purL (DCD74_08270, A0A344J6M0)
  N(2)-formyl-N(1)-(5-phospho-beta-D-ribosyl)glycinamide + L-glutamine + ATP + H2O = 2-formamido-N(1)-(5-O-phospho-beta-D-ribosyl)acetamidine + L-glutamate + ADP + phosphate + H(+) [RHEA:17129]
Step 2 of 2: phosphoribosylformylglycinamidine cyclo-ligase (EC 6.3.3.1). Genes: purM (DCD74_07695, A0A344J6B9)
  2-formamido-N(1)-(5-O-phospho-beta-D-ribosyl)acetamidine + ATP = 5-amino-1-(5-phospho-beta-D-ribosyl)imidazole + ADP + phosphate + H(+) [RHEA:23032]

Sub-pathway: 5-amino-1-(5-phospho-D-ribosyl)imidazole-4-carboxylate from 5-amino-1-(5-phospho-D-ribosyl)imidazole (N5-CAIR route)
Step 1 of 2: 5-(carboxyamino)imidazole ribonucleotide synthase (EC 6.3.4.18). Genes: purK (DCD74_07395, A0A344J670)
  5-amino-1-(5-phospho-beta-D-ribosyl)imidazole + hydrogencarbonate + ATP = 5-carboxyamino-1-(5-phospho-D-ribosyl)imidazole + ADP + phosphate + 2 H(+) [RHEA:19317]
Step 2 of 2: 5-(carboxyamino)imidazole ribonucleotide mutase (EC 5.4.99.18). Genes: purE (DCD74_07400, A0A344J671)
  5-carboxyamino-1-(5-phospho-D-ribosyl)imidazole + H(+) = 5-amino-1-(5-phospho-D-ribosyl)imidazole-4-carboxylate [RHEA:13193]

Sub-pathway: 5-amino-1-(5-phospho-D-ribosyl)imidazole-4-carboxamide from 5-amino-1-(5-phospho-D-ribosyl)imidazole-4-carboxylate
Step 1 of 2: phosphoribosylaminoimidazolesuccinocarboxamide synthase (EC 6.3.2.6). Genes: purC (DCD74_08645, A0A344J6T8)
  5-amino-1-(5-phospho-D-ribosyl)imidazole-4-carboxylate + L-aspartate + ATP = (2S)-2-[5-amino-1-(5-phospho-beta-D-ribosyl)imidazole-4-carboxamido]succinate + ADP + phosphate + 2 H(+) [RHEA:22628]
Step 2 of 2: adenylosuccinate lyase (EC 4.3.2.2). Genes: DCD74_03815 (A0A344J4H1)
  (2S)-2-[5-amino-1-(5-phospho-beta-D-ribosyl)imidazole-4-carboxamido]succinate = 5-amino-1-(5-phospho-beta-D-ribosyl)imidazole-4-carboxamide + fumarate [RHEA:23920]
  N(6)-(1,2-dicarboxyethyl)-AMP = fumarate + AMP [RHEA:16853]

Pathway: IMP biosynthesis via de novo pathway (purine metabolism) in Solilutibacter oculi.
